Regulon: L484_005057 targets
Species: Morus notabilis
Database: PlantRegMap
Method: promoter scan with the factor's binding motif, no further support

Genes with the motif in their promoter (133):
L484_000205, L484_000233, L484_000709, L484_000955, L484_001651, L484_001797, L484_002079, L484_002111, L484_002279, L484_002596, L484_002723, L484_003105, L484_003106, L484_003109, L484_003369, L484_003402, L484_003469, L484_003607, L484_004103, L484_004119, L484_004128, L484_004476, L484_004616, L484_004783, L484_005043,
L484_005474, L484_005601, L484_005609, L484_005831, L484_005881, L484_005894, L484_005955, L484_006292, L484_006430, L484_006629, L484_006788, L484_007274, L484_007515, L484_007687, L484_008113, L484_008284, L484_008909, L484_009776, L484_009849, L484_010079, L484_010080, L484_010209, L484_010365, L484_010487, L484_010894,
L484_010919, L484_011451, L484_011664, L484_011825, L484_012119, L484_012590, L484_012759, L484_012927, L484_013354, L484_013587, L484_013893, L484_014125, L484_014135, L484_014150, L484_014315, L484_014804, L484_014992, L484_015220, L484_015561, L484_015826, L484_015967, L484_016077, L484_016115, L484_016117, L484_016559,
L484_016711, L484_016794, L484_016798, L484_016853, L484_017227, L484_017405, L484_017629, L484_018129, L484_018130, L484_018133, L484_018149, L484_018681, L484_018682, L484_018822, L484_018861, L484_018926, L484_018948, L484_018976, L484_019113, L484_019639, L484_019796, L484_020335, L484_020497, L484_020682, L484_020914,
L484_021204, L484_021347, L484_021569, L484_021814, L484_022004, L484_022302, L484_023089, L484_023185, L484_023345, L484_023623, L484_023670, L484_023726, L484_023742, L484_023827, L484_023870, L484_024055, L484_024156, L484_024158, L484_024159, L484_024357, L484_024534, L484_024650, L484_025035, L484_025222, L484_025695,
L484_025696, L484_026041, L484_026184, L484_026778, L484_026789, L484_026833, L484_027081, L484_028068
